Cysteine biosynthesis in Aliiroseovarius crassostreae S044

Genome GCF_025137635.1 (Alphaproteobacteria); 6 of 8 orthologous groups present.

- MET3, Sulfate adenylyltransferase small subunit (COG2046; EC 2.7.7.4): K3J57_RS03410 (WP_259797090.1, 691 aa)
- CysC, Adenylylsulfate kinase (COG0529; EC 2.7.1.25): K3J57_RS03410 (WP_259797090.1, 691 aa)
- CysH, Phosphoadenylyl sulfate (PAPS) reductase (COG0175; EC 1.8.4.8): K3J57_RS09285 (WP_259795529.1, 246 aa)
- CysI, Sulfite reductase beta subunit (hemoprotein) (COG0155; EC 1.8.1.2): K3J57_RS09280 (WP_259795526.1, 554 aa)
- CysE, Serine acetyltransferase (COG1045; EC 2.3.1.30): K3J57_RS01865 (WP_259793593.1, 230 aa), K3J57_RS05210 (WP_259786594.1, 267 aa)
- CysK, Cysteine synthase (COG0031; EC 2.5.1.47): K3J57_RS01860 (WP_259793592.1, 307 aa), K3J57_RS07885 (WP_055191776.1, 344 aa), K3J57_RS09565 (WP_259775563.1, 356 aa)
Not found in this genome: CysN (COG2895), CysJ (COG0369)
